Oxidative phosphorylation in Monodelphis domestica
Subsystem of 13616 (GEMsforTrophicLevels), a genome-scale metabolic model of Monodelphis domestica. It holds 10 reactions and 240 genes.

1. HMR_3975, EC 3.6.1.1
   H2O + PPi => H+ + 2 Pi  (endoplasmic reticulum)
   Genes: PPA1 or ENSMODG00000016588 or PPA2 or PRUNE1
   Evidence: PMID 10542310, 16300924

2. HMR_3977, EC 3.6.1.1
   H2O + PPi => H+ + 2 Pi  (cytosol)
   Genes: PPA1 or ENSMODG00000016588 or PPA2 or PRUNE1
   Evidence: PMID 10542310, 16300924

3. HMR_3979, EC 3.6.1.1
   H2O + PPi => H+ + 2 Pi  (peroxisome)
   Genes: PPA1 or ENSMODG00000016588 or PPA2 or PRUNE1
   Evidence: PMID 10542310, 16300924

4. HMR_6911, EC 1.5.5.1
   FADH2 + ubiquinone <=> FAD + ubiquinol  (mitochondria)
   Genes: ETFDH or SDHC or ETFA or ETFB

5. HMR_6912, EC 3.6.1.1
   H2O + PPi => H+ + 2 Pi  (mitochondria)
   Genes: PPA1 or ENSMODG00000016588 or PPA2 or PRUNE1
   Evidence: PMID 10542310, 16300924

6. HMR_6916, EC 3.6.1.3, 3.6.1.5, 3.6.3.1, 3.6.3.10, 3.6.3.14, 3.6.3.8, 3.6.3.9, 3.6.4.3, 3.6.4.4, 3.6.4.6, 3.6.4.12, 3.6.4.13
   ADP [mitochondria] + Pi [mitochondria] + 3 H+ [inner mitochondria] => ATP [mitochondria] + 2 H+ [mitochondria] + H2O [mitochondria]
   Genes: (ENSMODG00000016605 or ENSMODG00000037887) and (ATP5MC3 or ENSMODG00000025344 or ENSMODG00000037723) and (ATP5PD or ENSMODG00000051343) and (ATP6 or ENSMODG00000036440 or ENSMODG00000036636 or ENSMODG00000036754 or ENSMODG00000037054 or ENSMODG00000037100 or ENSMODG00000037120 or ENSMODG00000037742 or ENSMODG00000038450 or ENSMODG00000038566 or ENSMODG00000038572 or ENSMODG00000038803 or ENSMODG00000038931 or ENSMODG00000038978 or ENSMODG00000039395 or ENSMODG00000039399 or ENSMODG00000040045 or ENSMODG00000040293 or ENSMODG00000040337 or ENSMODG00000040458 or ENSMODG00000041345 or ENSMODG00000041627 or ENSMODG00000041637 or ENSMODG00000041999 or ENSMODG00000042073 or ENSMODG00000042319 or ENSMODG00000042823 or ENSMODG00000043121 or ENSMODG00000043296 or ENSMODG00000043490 or ENSMODG00000043592 or ENSMODG00000043629 or ENSMODG00000044479 or ENSMODG00000044538 or ENSMODG00000044794 or ENSMODG00000044902 or ENSMODG00000046038 or ENSMODG00000046144 or ENSMODG00000046318 or ENSMODG00000046442 or ENSMODG00000047034 or ENSMODG00000047269 or ENSMODG00000047864 or ENSMODG00000048693 or ENSMODG00000049444 or ENSMODG00000049994 or ENSMODG00000050098 or ENSMODG00000050284 or ENSMODG00000050309 or ENSMODG00000050713 or ENSMODG00000050769 or ENSMODG00000050811 or ENSMODG00000050958 or ENSMODG00000051398) and (ENSMODG00000025496 or ENSMODG00000039686) and (ENSMODG00000000373 or ENSMODG00000012885 or ENSMODG00000039435 or ENSMODG00000042503) and ATP5PB and ATP5F1A and ENSMODG00000005314 and ATP5F1C and ATP5F1B and ATP5PF and ATP8 and ATP5MK and ATP5MJ and ENSMODG00000027876 and ATP5MG
   Evidence: PMID 2687158

7. HMR_6921, EC 1.6.5.3
   5 H+ [mitochondria] + NADH [mitochondria] + ubiquinone [mitochondria] => NAD+ [mitochondria] + ubiquinol [mitochondria] + 4 H+ [inner mitochondria]
   Genes: (ENSMODG00000013640 or ENSMODG00000038437) and (NDUFA5 or ENSMODG00000051554) and (LOC100029846 or NDUFA9) and (NDUFS6 or LOC100030784 or ENSMODG00000048836) and (NDUFB8 or ENSMODG00000039904) and (ND6 or ENSMODG00000048025) and (ND1 or ENSMODG00000047489) and (ND4L or ENSMODG00000036402 or ENSMODG00000036461 or ENSMODG00000036734 or ENSMODG00000037046 or ENSMODG00000037098 or ENSMODG00000037343 or ENSMODG00000037359 or ENSMODG00000037481 or ENSMODG00000037506 or ENSMODG00000037869 or ENSMODG00000037962 or ENSMODG00000038164 or ENSMODG00000038332 or ENSMODG00000038469 or ENSMODG00000038696 or ENSMODG00000038704 or ENSMODG00000038731 or ENSMODG00000039174 or ENSMODG00000040254 or ENSMODG00000040617 or ENSMODG00000040912 or ENSMODG00000041372 or ENSMODG00000041497 or ENSMODG00000041547 or ENSMODG00000041906 or ENSMODG00000042088 or ENSMODG00000042101 or ENSMODG00000042146 or ENSMODG00000042175 or ENSMODG00000042717 or ENSMODG00000042748 or ENSMODG00000043353 or ENSMODG00000043364 or ENSMODG00000043675 or ENSMODG00000044198 or ENSMODG00000044448 or ENSMODG00000044509 or ENSMODG00000044551 or ENSMODG00000045214 or ENSMODG00000045477 or ENSMODG00000045531 or ENSMODG00000045724 or ENSMODG00000045832 or ENSMODG00000045837 or ENSMODG00000045841 or ENSMODG00000046003 or ENSMODG00000046081 or ENSMODG00000046512 or ENSMODG00000046564 or ENSMODG00000046693 or ENSMODG00000046922 or ENSMODG00000047223 or ENSMODG00000047334 or ENSMODG00000047763 or ENSMODG00000048039 or ENSMODG00000048159 or ENSMODG00000048369 or ENSMODG00000048587 or ENSMODG00000048656 or ENSMODG00000049674 or ENSMODG00000049701 or ENSMODG00000050244 or ENSMODG00000050487 or ENSMODG00000050497 or ENSMODG00000050589 or ENSMODG00000050754 or ENSMODG00000050822 or ENSMODG00000051018 or ENSMODG00000051034 or ENSMODG00000051221 or ENSMODG00000051487) and NDUFC1 and NDUFA11 and NDUFB7 and NDUFA3 and NDUFB6 and NDUFS2 and NDUFA6 and NDUFA13 and NDUFA10 and NDUFA1 and NDUFA2 and COXFA4 and ENSMODG00000015090 and NDUFS1 and NDUFB10 and NDUFAB1 and NDUFB11 and NDUFA8 and ENSMODG00000019916 and NDUFV3 and NDUFB5 and NDUFV1 and NDUFV2 and ND2 and ND3 and ND4 and ND5 and NDUFC2 and NDUFS4 and NDUFS7 and ENSMODG00000048410 and NDUFB9 and NDUFB1 and NDUFB4
   Evidence: PMID 8443209

8. HMR_6914, EC 1.9.3.1
   4 ferrocytochrome C [mitochondria] + 8 H+ [mitochondria] + O2 [mitochondria] => 4 ferricytochrome C [mitochondria] + 2 H2O [mitochondria] + 4 H+ [inner mitochondria]
   Genes: (COX7A2 or ENSMODG00000037017) and (LOC100022184 or ENSMODG00000025209 or ENSMODG00000041737 or ENSMODG00000042026 or ENSMODG00000046034 or ENSMODG00000050935 or ENSMODG00000050944) and ENSMODG00000001809 and COX6A1 and COX7B and COX4I1 and COX6B1 and COX5B and COX1 and COX2 and COX3 and ENSMODG00000025577 and COX7C and ENSMODG00000042353 and ENSMODG00000043944 and COX4I2
   Evidence: PMID 3030416

9. HMR_6918, EC 1.10.2.2
   2 ferricytochrome C [mitochondria] + 2 H+ [mitochondria] + ubiquinol [mitochondria] => 2 ferrocytochrome C [mitochondria] + ubiquinone [mitochondria] + 4 H+ [inner mitochondria]
   Genes: (UQCRC2 or ENSMODG00000011078) and (UQCRQ or ENSMODG00000046369) and UQCR11 and CYC1 and UQCRFS1 and UQCRC1 and CYTB and UQCRB
   Evidence: PMID 459885

10. CYOOm3i
   4 ferrocytochrome C [mitochondria] + 7.92 H+ [mitochondria] + O2 [mitochondria] => 4 ferricytochrome C [mitochondria] + 1.96 H2O [mitochondria] + 0.02 O2- [mitochondria] + 4 H+ [inner mitochondria]
   Genes: (COX7A2 or ENSMODG00000037017) and (LOC100022184 or ENSMODG00000025209 or ENSMODG00000041737 or ENSMODG00000042026 or ENSMODG00000046034 or ENSMODG00000050935 or ENSMODG00000050944) and ENSMODG00000001809 and COX6A1 and COX7B and COX4I1 and COX6B1 and COX5B and COX1 and COX2 and COX3 and ENSMODG00000025577 and COX7C and ENSMODG00000042353 and ENSMODG00000043944 and COX4I2